Vesicle trafficking > multi-pathway trafficking regulation > vesicle tethering > TRAPP-II complex-specific components > component TRAPPC2L
Chenopodium quinoa, MapMan bin assignment (MapMan store resource 546)

Identifier: 22.5.2.6.3
Parent bin: Vesicle trafficking > multi-pathway trafficking regulation > vesicle tethering > TRAPP-II complex-specific components

Genes assigned to this bin (4):
- aur62017814-ra
- aur62003497-ra
- aur62010026-ra
- aur62013016-ra
